Organism: Roseovarius litoreus. Proteins placed by automatic annotation (unreviewed entries).

Sub-pathway: 2-oxobutanoate from L-threonine
Step 1 of 1: threonine ammonia-lyase (EC 4.3.1.19). Genes: ilvA (SAMN05443432_101781, A0A1M7BDL1)
  L-threonine = 2-oxobutanoate + NH4(+) [RHEA:22108]

Sub-pathway: 2-oxobutanoate from pyruvate
Step 1 of 3: (R)-citramalate synthase (EC 2.3.3.21). Genes: SAMN05443432_102315 (A0A1M7CV51)
  pyruvate + acetyl-CoA + H2O = (3R)-citramalate + CoA + H(+) [RHEA:19045]

Sub-pathway: L-isoleucine from 2-oxobutanoate
Step 1 of 4: acetolactate synthase (EC 2.2.1.6). Genes: SAMN05443432_10570 (A0A1M7GM40), SAMN05443432_10569 (A0A1M7GMV1)
  2 pyruvate + H(+) = (2S)-2-acetolactate + CO2 [RHEA:25249]
Step 2 of 4: ketol-acid reductoisomerase (NADP(+)) (EC 1.1.1.86); ketol-acid reductoisomerase [NAD(P)(+)] (EC 1.1.1.383). Genes: ilvC (SAMN05443432_103326, A0A1M7EE86)
  (2R)-2,3-dihydroxy-3-methylbutanoate + NADP(+) = (2S)-2-acetolactate + NADPH + H(+) [RHEA:22068]
  (2R,3R)-2,3-dihydroxy-3-methylpentanoate + NADP(+) = (S)-2-ethyl-2-hydroxy-3-oxobutanoate + NADPH + H(+) [RHEA:13493]
Step 3 of 4: dihydroxy-acid dehydratase (EC 4.2.1.9). Genes: ilvD (SAMN05443432_101297, A0A1M7A4Y0)
  (2R)-2,3-dihydroxy-3-methylbutanoate = 3-methyl-2-oxobutanoate + H2O [RHEA:24809]
  (2R,3R)-2,3-dihydroxy-3-methylpentanoate = (S)-3-methyl-2-oxopentanoate + H2O [RHEA:27694]
Step 4 of 4: branched-chain-amino-acid transaminase (EC 2.6.1.42). Genes: ilvE (SAMN05443432_101678, A0A1M7B3N2)
  L-isoleucine + 2-oxoglutarate = (S)-3-methyl-2-oxopentanoate + L-glutamate [RHEA:24801]
  L-leucine + 2-oxoglutarate = 4-methyl-2-oxopentanoate + L-glutamate [RHEA:18321]
  L-valine + 2-oxoglutarate = 3-methyl-2-oxobutanoate + L-glutamate [RHEA:24813]

Pathway: L-isoleucine biosynthesis (amino-acid biosynthesis) in Roseovarius litoreus.
